# Cell cycle organisation > mitosis and meiosis > metaphase to anaphase transition > Anaphase-Promoting Complex/Cyclosome (APC/C)-dependent ubiquitination > APC/C E3 ubiquitin protein ligase complex > platform subcomplex > component APC1

Organism: Lolium perenne
Source: MapMan bin assignment (PLAZA 5.0)

Genes assigned to this bin (1):
- V3.Lp_chr1_0G11676

Identifier: 13.3.3.1.1.1.1
Parent bin: Cell cycle organisation > mitosis and meiosis > metaphase to anaphase transition > Anaphase-Promoting Complex/Cyclosome (APC/C)-dependent ubiquitination > APC/C E3 ubiquitin protein ligase complex > platform subcomplex
